One subsystem of EMBL GEMs Simonsiella muelleri ATCC 29453, a genome-scale metabolic model of Simonsiella muelleri ATCC 29453: 31 reactions and 19 genes.
The model file names no subsystems; reactions are grouped by the subsystem or pathway that their identifiers have in BiGG, VMH, KEGG or MetaCyc, so a group may be only a fragment of its pathway.

1. Murein D,D-endopeptidase (murein5px4p) (periplasm)
   H2O + Two disacharide linked murein units, pentapeptide crosslinked tetrapeptide (A2pm->D-ala) (middle of chain) => Two linked disacharide pentapeptide and tetrapeptide murein units (uncrosslinked, middle of chain)  (periplasm)
   Genes: WP_081578990.1

2. Murein D,D-endopeptidase (murein4px4px4p) (periplasm)
   H2O + Three disacharide linked murein units (tetrapeptide crosslinked tetrapeptide (A2pm->D-ala) & tetrapeptide corsslinked tetrapeptide (A2pm->D-ala)) (middle of chain) => Three disacharide linked murein units (tetrapeptide crosslinked tetrapeptide (A2pm->D-ala), one uncrosslinked tetrapaptide) (middle of chain)  (periplasm)
   Genes: WP_081578990.1

3. Murein lytic transglycosylase (murein4px4p4p) (periplasm)
   Three disacharide linked murein units (tetrapeptide crosslinked tetrapeptide (A2pm->D-ala), one uncrosslinked tetrapaptide) (middle of chain) => N-Acetyl-D-glucosamine(anhydrous)N-Acetylmuramyl-tetrapeptide + Two disacharide linked murein units, tetrapeptide corsslinked tetrapeptide (A2pm->D-ala) (middle of chain)  (periplasm)
   Genes: WP_002641760.1 or WP_002641895.1 or WP_002642589.1 or WP_002642897.1 or WP_002642973.1

4. N-Acetyl-D-glucosamine(anhydrous)N-Acetylmuramyl-tetrapeptide amidase (periplasm)
   N-Acetyl-D-glucosamine(anhydrous)N-Acetylmuramyl-tetrapeptide + H2O => L-alanine-D-glutamate-meso-2,6-diaminoheptanedioate-D-alanine + N-Acetyl-D-glucosamine(anhydrous)N-Acetylmuramic acid  (periplasm)
   Genes: WP_002641392.1

5. Tetrapeptide L,D-carboxypeptidase (periplasm)
   L-alanine-D-glutamate-meso-2,6-diaminoheptanedioate-D-alanine + H2O => L-alanine-D-glutamate-meso-2,6-diaminoheptanedioate + D-Alanine  (periplasm)

6. Tripeptide (LalaDgluMdap) transport via ABC system (periplasm)
   ATP [cytosol] + H2O [cytosol] + L-alanine-D-glutamate-meso-2,6-diaminoheptanedioate [periplasm] => L-alanine-D-glutamate-meso-2,6-diaminoheptanedioate [cytosol] + ADP [cytosol] + H+ [cytosol] + Phosphate [cytosol]

7. UDP-N-acetylmuramate:L-alanyl-gamma-D-glutamyl-meso-diaminopimelate ligase
   L-alanine-D-glutamate-meso-2,6-diaminoheptanedioate + ATP + UDP-N-acetylmuramate => ADP + H+ + Phosphate + UDP-N-acetylmuramoyl-L-alanyl-D-gamma-glutamyl-meso-2,6-diaminopimelate  (cytosol)
   Genes: WP_040629138.1

8. GlcNAc-anhMurNAc transport in via proton symport (periplasm)
   N-Acetyl-D-glucosamine(anhydrous)N-Acetylmuramic acid [periplasm] + H+ [periplasm] => N-Acetyl-D-glucosamine(anhydrous)N-Acetylmuramic acid [cytosol] + H+ [cytosol]
   Genes: WP_002641037.1

9. N-Acetyl-D-glucosamine(anhydrous)N-Acetylmuramyl beta -1,4-N-acetylglucosaminidase
   N-Acetyl-D-glucosamine(anhydrous)N-Acetylmuramic acid + H2O => N-Acetyl-D-glucosamine + 1,6-anhydrous-N-Acetylmuramate  (cytosol)
   Genes: WP_040628933.1

10. N-acetylglucosamine kinase, EC 2.7.1.59
   N-Acetyl-D-glucosamine + ATP => N-Acetyl-D-glucosamine 6-phosphate + ADP + H+  (cytosol)

11. 1,6-anhydrous-N-Acetylmuramate kinase
   1,6-anhydrous-N-Acetylmuramate + ATP + H2O => N-acetylmuramate 6-phosphate + ADP + H+  (cytosol)
   Genes: WP_002641362.1

12. GlcNAc-anhMurNAc tetrapeptide transport in via proton symport (periplasm)
   N-Acetyl-D-glucosamine(anhydrous)N-Acetylmuramyl-tetrapeptide [periplasm] + H+ [periplasm] => N-Acetyl-D-glucosamine(anhydrous)N-Acetylmuramyl-tetrapeptide [cytosol] + H+ [cytosol]
   Genes: WP_002641037.1

13. N-Acetyl-D-glucosamine(anhydrous)N-Acetylmuramyl-tetrapeptide amidase
   N-Acetyl-D-glucosamine(anhydrous)N-Acetylmuramyl-tetrapeptide + H2O => L-alanine-D-glutamate-meso-2,6-diaminoheptanedioate-D-alanine + N-Acetyl-D-glucosamine(anhydrous)N-Acetylmuramic acid  (cytosol)
   Genes: WP_002642762.1

14. Tetrapeptide L,D-carboxypeptidase
   L-alanine-D-glutamate-meso-2,6-diaminoheptanedioate-D-alanine + H2O => L-alanine-D-glutamate-meso-2,6-diaminoheptanedioate + D-Alanine  (cytosol)
   Genes: WP_002640996.1

15. UDP-N-acetylmuramate:L-alanyl-gamma-D-glutamyl-meso-diaminopimelate-D-alanine ligase
   L-alanine-D-glutamate-meso-2,6-diaminoheptanedioate-D-alanine + ATP + UDP-N-acetylmuramate => ADP + H+ + Phosphate + UDP-N-acetylmuramoyl-L-alanyl-D-gamma-glutamyl-meso-2,6-diaminopimelate-D-alanine  (cytosol)
   Genes: WP_040629138.1

16. UDP-N-acetylmuramoyl-L-alanyl-D-gamma-glutamyl-meso-2,6-diaminopimelate-D-alanine L,D-carboxypeptidase
   H2O + UDP-N-acetylmuramoyl-L-alanyl-D-gamma-glutamyl-meso-2,6-diaminopimelate-D-alanine => D-Alanine + UDP-N-acetylmuramoyl-L-alanyl-D-gamma-glutamyl-meso-2,6-diaminopimelate  (cytosol)
   Genes: WP_002640996.1

17. N-Acetyl-D-glucosamine(anhydrous)N-Acetylmuramyl-tetrapeptide L,D-carboxypeptidase
   N-Acetyl-D-glucosamine(anhydrous)N-Acetylmuramyl-tetrapeptide + H2O => D-Alanine + N-Acetyl-D-glucosamine(anhydrous)N-Acetylmuramyl-tripeptide  (cytosol)
   Genes: WP_002640996.1

18. N-Acetyl-D-glucosamine(anhydrous)N-Acetylmuramyl-tripeptide amidase
   N-Acetyl-D-glucosamine(anhydrous)N-Acetylmuramyl-tripeptide + H2O => L-alanine-D-glutamate-meso-2,6-diaminoheptanedioate + N-Acetyl-D-glucosamine(anhydrous)N-Acetylmuramic acid  (cytosol)
   Genes: WP_002642762.1

19. N-Acetyl-D-glucosamine(anhydrous)N-Acetylmuramyl-tripeptide beta -1,4-N-acetylglucosaminidase
   N-Acetyl-D-glucosamine(anhydrous)N-Acetylmuramyl-tripeptide + H2O => N-Acetyl-D-glucosamine + 1,6-anhydrous-N-Acetylmuramyl-tripeptide  (cytosol)
   Genes: WP_040628933.1

20. Anhydrous-N-Acetylmuramyl-tripeptide amidase
   1,6-anhydrous-N-Acetylmuramyl-tripeptide + H2O => L-alanine-D-glutamate-meso-2,6-diaminoheptanedioate + 1,6-anhydrous-N-Acetylmuramate  (cytosol)
   Genes: WP_002642762.1

21. N-Acetyl-D-glucosamine(anhydrous)N-Acetylmuramyl-tetrapeptide beta -1,4-N-acetylglucosaminidase
   N-Acetyl-D-glucosamine(anhydrous)N-Acetylmuramyl-tetrapeptide + H2O => N-Acetyl-D-glucosamine + 1,6-anhydrous-N-Acetylmuramyl-tetrapeptide  (cytosol)
   Genes: WP_040628933.1

22. Anhydrous-N-Acetylmuramyl-tetrapeptide amidase
   1,6-anhydrous-N-Acetylmuramyl-tetrapeptide + H2O => L-alanine-D-glutamate-meso-2,6-diaminoheptanedioate-D-alanine + 1,6-anhydrous-N-Acetylmuramate  (cytosol)
   Genes: WP_002642762.1

23. Anhydrous-N-Acetylmuramyl-tetrapeptide L,D-carboxypeptidase
   1,6-anhydrous-N-Acetylmuramyl-tetrapeptide + H2O => D-Alanine + 1,6-anhydrous-N-Acetylmuramyl-tripeptide  (cytosol)
   Genes: WP_002640996.1

24. Murein D,D-endopeptidase (murein4px4p) (periplasm)
   H2O + Two disacharide linked murein units, tetrapeptide corsslinked tetrapeptide (A2pm->D-ala) (middle of chain) => Two linked disacharide tetrapeptide murein units (uncrosslinked, middle of chain)  (periplasm)
   Genes: WP_081578990.1

25. Murein lytic transglycosylase (murein4p4p) (periplasm)
   Two linked disacharide tetrapeptide murein units (uncrosslinked, middle of chain) => 2 N-Acetyl-D-glucosamine(anhydrous)N-Acetylmuramyl-tetrapeptide  (periplasm)
   Genes: WP_002641760.1 or WP_002641895.1 or WP_002642589.1 or WP_002642897.1 or WP_002642973.1

26. Murein L,D-endopeptidase (murein3px3p) (periplasm)
   H2O + Two disacharide linked murein units, tripeptide crosslinked tripeptide (A2pm->A2pm) (middle of chain) => Two linked disacharide tripeptide murein units (uncrosslinked, middle of chain)  (periplasm)
   Genes: WP_002641236.1 or WP_002641329.1 or WP_002641335.1 or WP_002641958.1 or WP_002642234.1 or WP_002642743.1

27. Murein lytic transglycosylase (murein3p3p) (periplasm)
   Two linked disacharide tripeptide murein units (uncrosslinked, middle of chain) => 2 N-Acetyl-D-glucosamine(anhydrous)N-Acetylmuramyl-tripeptide  (periplasm)
   Genes: WP_002641760.1 or WP_002641895.1 or WP_002642589.1 or WP_002642897.1 or WP_002642973.1

28. N-Acetyl-D-glucosamine(anhydrous)N-Acetylmuramyl-tripeptide amidase (periplasm)
   N-Acetyl-D-glucosamine(anhydrous)N-Acetylmuramyl-tripeptide + H2O => L-alanine-D-glutamate-meso-2,6-diaminoheptanedioate + N-Acetyl-D-glucosamine(anhydrous)N-Acetylmuramic acid  (periplasm)
   Genes: WP_002641392.1

29. GlcNAc-anhMurNAc tripeptide transport in via proton symport (periplasm)
   N-Acetyl-D-glucosamine(anhydrous)N-Acetylmuramyl-tripeptide [periplasm] + H+ [periplasm] => N-Acetyl-D-glucosamine(anhydrous)N-Acetylmuramyl-tripeptide [cytosol] + H+ [cytosol]
   Genes: WP_002641037.1

30. Murein L,D-endopeptidase (murein5px3p) (periplasm)
   H2O + Two disacharide linked murein units, pentapeptide corsslinked tripeptide (A2pm->A2pm) (middle of chain) => Two linked disacharide pentapeptide and tripeptide murein units (uncrosslinked, middle of chain)  (periplasm)
   Genes: WP_002641236.1 or WP_002641329.1 or WP_002641335.1 or WP_002641958.1 or WP_002642234.1 or WP_002642743.1

31. Murein lytic transglycosylase (murein4p3p) (periplasm)
   Two linked disacharide tetrapeptide and tripeptide murein units (uncrosslinked, middle of chain) => N-Acetyl-D-glucosamine(anhydrous)N-Acetylmuramyl-tripeptide + N-Acetyl-D-glucosamine(anhydrous)N-Acetylmuramyl-tetrapeptide  (periplasm)
   Genes: WP_002641760.1 or WP_002641895.1 or WP_002642589.1 or WP_002642897.1 or WP_002642973.1

Subsystem: Murein Recycling